Methylamine degradation in Mucilaginibacter robiniae

Class: One-carbon metabolism. Proteins placed by automatic annotation (unreviewed entries).

Other members. Genes: HH214_08820 (A0A7L5DYV0)
